Citrate cycle (TCA cycle) - Chitinophaga pollutisoli
KEGG pathway cpol00020
Organism: Chitinophaga pollutisoli (Prokaryotes > Bacteria > Bacteroidota > Chitinophaga)
Projected from a reference pathway through KEGG orthologs, so not all of it need apply to this organism.
Only part of this genome's gene assignments is listed here.
Class: Metabolism > Carbohydrate metabolism

The citrate cycle (TCA cycle, Krebs cycle) is an important aerobic pathway for the final steps of the oxidation of carbohydrates and fatty acids. The cycle starts with acetyl-CoA, the activated form of acetate, derived from glycolysis and pyruvate oxidation for carbohydrates and from beta oxidation of fatty acids. The two-carbon acetyl group in acetyl-CoA is transferred to the four-carbon compound of oxaloacetate to form the six-carbon compound of citrate. In a series of reactions two carbons in citrate are oxidized to CO2 and the reaction pathway supplies NADH for use in the oxidative phosphorylation and other metabolic processes. The pathway also supplies important precursor metabolites including 2-oxoglutarate. At the end of the cycle the remaining four-carbon part is transformed back to oxaloacetate. According to the genome sequence data, many organisms seem to lack genes for the full cycle, but contain genes for specific segments.

## Citrate cycle, second carbon oxidation, 2-oxoglutarate => oxaloacetate (module M00011, complete in this genome)
Step 1: 2-Oxoglutarate + Enzyme N6-(lipoyl)lysine => [Dihydrolipoyllysine-residue succinyltransferase] S-succinyldihydrolipoyllysine. Reaction R00621 then R03316 or R01700.
Step 2: [Dihydrolipoyllysine-residue succinyltransferase] S-succinyldihydrolipoyllysine <=> Succinyl-CoA + Enzyme N6-(dihydrolipoyl)lysine. Reaction R02570.
Step 3: Enzyme N6-(dihydrolipoyl)lysine <=> Enzyme N6-(lipoyl)lysine. Enzyme N6-(dihydrolipoyl)lysine + NAD+ <=> Enzyme N6-(lipoyl)lysine + NADH + H+ (R07618, EC 1.8.1.4). Catalysed by dihydrolipoyl dehydrogenase: lpdA (WJU16_12955), lpdA (WJU16_21165).
Step 4: Succinyl-CoA <=> Succinate. ATP + Succinate + CoA <=> ADP + Orthophosphate + Succinyl-CoA (R00405, EC 6.2.1.5). Catalysed by succinyl-CoA synthetase alpha subunit: sucD (WJU16_10560); succinyl-CoA synthetase beta subunit: sucC (WJU16_07805).
Step 5: Succinate <=> Fumarate. Quinone + Succinate <=> Hydroquinone + Fumarate (R02164, EC 1.3.5.1). Catalysed by succinate dehydrogenase flavoprotein subunit: WJU16_07325.
Step 6: Fumarate <=> (S)-Malate. (S)-Malate <=> Fumarate + H2O (R01082, EC 4.2.1.2). Catalysed by fumarate hydratase, class II: fumC (WJU16_15460).
Step 7: (S)-Malate <=> Oxaloacetate. (S)-Malate + NAD+ <=> Oxaloacetate + NADH + H+ (R00342, EC 1.1.1.37). Catalysed by malate dehydrogenase: mdh (WJU16_18630).

## Further reactions
  Acetyl-CoA + Oxaloacetate <=> Citrate. Citrate + CoA <=> Acetyl-CoA + H2O + Oxaloacetate (R00351, EC 2.3.3.1). Catalysed by citrate synthase: WJU16_17660.
  Pyruvate + Thiamin diphosphate => 2-(alpha-Hydroxyethyl)thiamine diphosphate. Pyruvate + Thiamin diphosphate <=> 2-(alpha-Hydroxyethyl)thiamine diphosphate + CO2 (R00014, EC 1.2.4.1). Catalysed by pyruvate dehydrogenase E1 component subunit alpha: pdhA (WJU16_24805).
  2-(alpha-Hydroxyethyl)thiamine diphosphate + Enzyme N6-(lipoyl)lysine <=> [Dihydrolipoyllysine-residue acetyltransferase] S-acetyldihydrolipoyllysine + Thiamin diphosphate (R03270, EC 1.2.4.1). Catalysed by pyruvate dehydrogenase E1 component subunit alpha: pdhA.
  Oxaloacetate => Phosphoenolpyruvate. ATP + Oxaloacetate <=> ADP + Phosphoenolpyruvate + CO2 (R00341, EC 4.1.1.49). Catalysed by phosphoenolpyruvate carboxykinase (ATP): pckA (WJU16_17455).
  Pyruvate => Oxaloacetate. ATP + Pyruvate + HCO3- <=> ADP + Orthophosphate + Oxaloacetate (R00344, EC 6.4.1.1). Catalysed by pyruvate carboxylase: WJU16_24870.

## Modules complete in this genome
  Citrate cycle, first carbon oxidation, oxaloacetate => 2-oxoglutarate (M00010)
  Citrate cycle, second carbon oxidation, 2-oxoglutarate => oxaloacetate (M00011)
  Gluconeogenesis, oxaloacetate => fructose-6P (M00003)
